One subsystem of EMBL GEMs Psychrobacter phenylpyruvicus DSM 7000 NBRC 102152, a genome-scale metabolic model of Psychrobacter phenylpyruvicus DSM 7000 NBRC 102152: 5 reactions and 1 gene.
The model file names no subsystems; reactions are grouped by the subsystem or pathway that their identifiers have in BiGG, VMH, KEGG or MetaCyc, so a group may be only a fragment of its pathway.

1. Benzoylsuccinyl-CoA thiolase
   CoA + 4 H+ + O-Succinylbenzoyl-CoA <=> Succinyl-CoA + Benzoyl-CoA  (cytosol)

2. Succinyl:benzoate CoA transferase
   4 H+ + Succinyl-CoA + Benzoate <=> Succinate + Benzoyl-CoA  (cytosol)

3. Benzaldehyde dehydrogenase, EC 1.2.1.29
   H2O + NAD+ + Benzaldehyde => 2 H+ + NADH + Benzoate  (cytosol)
   Genes: WP_028859233.1

4. P-cresol transport vis diffusion (extra-organism to periplasm)
   P-Cresol [periplasm] <=> P-Cresol [extracellular space]

5. VNDH 2, EC 1.2.1.64
   H2O + NAD+ + 4-Hydroxybenzaldehyde => 4-Hydroxybenzoate + 2 H+ + NADH  (cytosol)
   Genes: WP_028859233.1

Subsystem: Aromatic Compound degradation